Organism: Arabidopsis thaliana
Source: MapMan bin assignment (PLAZA 5.0)

Genes assigned to this bin (2):
- LACS6 (long-chain acyl-CoA synthetase 6)
- LACS7 (long-chain acyl-CoA synthetase 7)

MapMan bin: Lipid metabolism > lipid degradation > fatty acid degradation > peroxisomal long-chain acyl-CoA synthetase (LACS6/7)
Identifier: 5.7.3.1
Parent bin: Lipid metabolism > lipid degradation > fatty acid degradation
